AMP biosynthesis via salvage pathway in Calothrix parasitica NIES-267

Class: Purine metabolism. Proteins placed by automatic annotation (unreviewed entries).

Sub-pathway: AMP from ADP
Step 1 of 1: adenylate kinase (EC 2.7.4.3). Genes: adk (NIES267_01880, A0A1Z4LHM2), adk (NIES267_29180, A0A1Z4LQC2)
  AMP + ATP = 2 ADP [RHEA:12973]

Sub-pathway: AMP from adenine
Step 1 of 1: adenine phosphoribosyltransferase (EC 2.4.2.7). Genes: apt (NIES267_67120, A0A1Z4M124)
  AMP + diphosphate = 5-phospho-alpha-D-ribose 1-diphosphate + adenine [RHEA:16609]
